# Ciclev10028435m.g targets

Organism: Citrus clementina
Source: PlantRegMap
Method: promoter scan with the factor's binding motif, no further support

Genes with the motif in their promoter (479):
Ciclev10013756m.g, Ciclev10032000m.g, Ciclev10013504m.g, Ciclev10008781m.g, Ciclev10023954m.g, Ciclev10024357m.g, Ciclev10008762m.g, Ciclev10031184m.g, Ciclev10026683m.g, Ciclev10004606m.g, Ciclev10016477m.g, Ciclev10024867m.g, Ciclev10028621m.g, Ciclev10025915m.g, Ciclev10012042m.g, Ciclev10027477m.g, Ciclev10007737m.g, Ciclev10033510m.g, Ciclev10005080m.g, Ciclev10008271m.g, Ciclev10032215m.g, Ciclev10020410m.g, Ciclev10026728m.g, Ciclev10015656m.g, Ciclev10032987m.g,
Ciclev10016107m.g, Ciclev10025351m.g, Ciclev10019924m.g, Ciclev10011631m.g, Ciclev10013776m.g, Ciclev10029553m.g, Ciclev10005353m.g, Ciclev10010065m.g, Ciclev10006143m.g, Ciclev10017914m.g, Ciclev10021486m.g, Ciclev10026267m.g, Ciclev10000537m.g, Ciclev10030879m.g, Ciclev10005387m.g, Ciclev10004870m.g, Ciclev10016917m.g, Ciclev10004891m.g, Ciclev10016580m.g, Ciclev10008847m.g, Ciclev10015189m.g, Ciclev10026850m.g, Ciclev10011937m.g, Ciclev10026985m.g, Ciclev10004171m.g,
Ciclev10015059m.g, Ciclev10001904m.g, Ciclev10028522m.g, Ciclev10022064m.g, Ciclev10007066m.g, Ciclev10000134m.g, Ciclev10020133m.g, Ciclev10029147m.g, Ciclev10010229m.g, Ciclev10013108m.g, Ciclev10007151m.g, Ciclev10002531m.g, Ciclev10008931m.g, Ciclev10022803m.g, Ciclev10022115m.g, Ciclev10031651m.g, Ciclev10011923m.g, Ciclev10016883m.g, Ciclev10025314m.g, Ciclev10028086m.g, Ciclev10028844m.g, Ciclev10018352m.g, Ciclev10006720m.g, Ciclev10006426m.g, Ciclev10025514m.g,
Ciclev10018548m.g, Ciclev10008866m.g, Ciclev10026643m.g, Ciclev10028183m.g, Ciclev10019948m.g, Ciclev10014497m.g, Ciclev10020053m.g, Ciclev10011466m.g, Ciclev10026628m.g, Ciclev10017179m.g, Ciclev10026004m.g, Ciclev10012618m.g, Ciclev10007905m.g, Ciclev10007376m.g, Ciclev10004875m.g, Ciclev10010214m.g, Ciclev10028110m.g, Ciclev10016983m.g, Ciclev10010786m.g, Ciclev10022032m.g, Ciclev10016721m.g, Ciclev10026079m.g, Ciclev10012160m.g, Ciclev10029210m.g, Ciclev10011518m.g,
Ciclev10010507m.g, Ciclev10009344m.g, Ciclev10016982m.g, Ciclev10032511m.g, Ciclev10029219m.g, Ciclev10028010m.g, Ciclev10020925m.g, Ciclev10031375m.g, Ciclev10024881m.g, Ciclev10015391m.g, Ciclev10031789m.g, Ciclev10021923m.g, Ciclev10008343m.g, Ciclev10028646m.g, Ciclev10016887m.g, Ciclev10009489m.g, Ciclev10025929m.g, Ciclev10005919m.g, Ciclev10031334m.g, Ciclev10013107m.g, Ciclev10021025m.g, Ciclev10031427m.g, Ciclev10000559m.g, Ciclev10021601m.g, Ciclev10010038m.g,
Ciclev10018865m.g, Ciclev10015091m.g, Ciclev10008653m.g, Ciclev10015364m.g, Ciclev10019147m.g, Ciclev10004576m.g, Ciclev10006339m.g, Ciclev10004496m.g, Ciclev10024151m.g, Ciclev10027506m.g, Ciclev10019961m.g, Ciclev10004848m.g, Ciclev10018763m.g, Ciclev10032949m.g, Ciclev10025421m.g, Ciclev10029584m.g, Ciclev10019457m.g, Ciclev10003369m.g, Ciclev10013073m.g, Ciclev10003590m.g, Ciclev10018515m.g, Ciclev10024760m.g, Ciclev10022588m.g, Ciclev10029410m.g, Ciclev10029481m.g,
Ciclev10016654m.g, Ciclev10008149m.g, Ciclev10026981m.g, Ciclev10023358m.g, Ciclev10022594m.g, Ciclev10020737m.g, Ciclev10016695m.g, Ciclev10032005m.g, Ciclev10020267m.g, Ciclev10018753m.g, Ciclev10009769m.g, Ciclev10011354m.g, Ciclev10031944m.g, Ciclev10000709m.g, Ciclev10031189m.g, Ciclev10002480m.g, Ciclev10000205m.g, Ciclev10005110m.g, Ciclev10019577m.g, Ciclev10014108m.g, Ciclev10007068m.g, Ciclev10022299m.g, Ciclev10011143m.g, Ciclev10011278m.g, Ciclev10024792m.g,
Ciclev10017942m.g, Ciclev10016158m.g, Ciclev10025712m.g, Ciclev10007133m.g, Ciclev10033464m.g, Ciclev10031759m.g, Ciclev10002089m.g, Ciclev10014314m.g, Ciclev10009511m.g, Ciclev10029296m.g, Ciclev10008001m.g, Ciclev10021537m.g, Ciclev10003459m.g, Ciclev10011976m.g, Ciclev10025452m.g, Ciclev10029534m.g, Ciclev10013752m.g, Ciclev10030010m.g, Ciclev10025626m.g, Ciclev10019165m.g, Ciclev10033275m.g, Ciclev10004978m.g, Ciclev10003699m.g, Ciclev10018939m.g, Ciclev10022494m.g,
Ciclev10007082m.g, Ciclev10009308m.g, Ciclev10020016m.g, Ciclev10030882m.g, Ciclev10021974m.g, Ciclev10027396m.g, Ciclev10030523m.g, Ciclev10023514m.g, Ciclev10010853m.g, Ciclev10019695m.g, Ciclev10001615m.g, Ciclev10019753m.g, Ciclev10020744m.g, Ciclev10033031m.g, Ciclev10028148m.g, Ciclev10015629m.g, Ciclev10005200m.g, Ciclev10019503m.g, Ciclev10021507m.g, Ciclev10029674m.g, Ciclev10002747m.g, Ciclev10016120m.g, Ciclev10026243m.g, Ciclev10001047m.g, Ciclev10020878m.g,
Ciclev10008420m.g, Ciclev10027357m.g, Ciclev10015688m.g, Ciclev10032971m.g, Ciclev10013961m.g, Ciclev10012868m.g, Ciclev10027186m.g, Ciclev10011265m.g, Ciclev10025949m.g, Ciclev10012376m.g, Ciclev10011306m.g, Ciclev10027158m.g, Ciclev10004230m.g, Ciclev10013715m.g, Ciclev10004454m.g, Ciclev10016002m.g, Ciclev10000913m.g, Ciclev10006298m.g, Ciclev10006853m.g, Ciclev10031713m.g, Ciclev10033769m.g, Ciclev10028082m.g, Ciclev10020687m.g, Ciclev10002925m.g, Ciclev10009689m.g,
Ciclev10010184m.g, Ciclev10033754m.g, Ciclev10028251m.g, Ciclev10021188m.g, Ciclev10007196m.g, Ciclev10032502m.g, Ciclev10014775m.g, Ciclev10028898m.g, Ciclev10026373m.g, Ciclev10018842m.g, Ciclev10026654m.g, Ciclev10010508m.g, Ciclev10023961m.g, Ciclev10014817m.g, Ciclev10014186m.g, Ciclev10017139m.g, Ciclev10029226m.g, Ciclev10007247m.g, Ciclev10023586m.g, Ciclev10027777m.g, Ciclev10026646m.g, Ciclev10000961m.g, Ciclev10026468m.g, Ciclev10014934m.g, Ciclev10028056m.g,
Ciclev10016167m.g, Ciclev10015595m.g, Ciclev10030969m.g, Ciclev10028710m.g, Ciclev10013831m.g, Ciclev10028057m.g, Ciclev10002573m.g, Ciclev10028926m.g, Ciclev10022737m.g, Ciclev10031376m.g, Ciclev10007249m.g, Ciclev10012900m.g, Ciclev10018461m.g, Ciclev10006173m.g, Ciclev10011921m.g, Ciclev10004507m.g, Ciclev10030058m.g, Ciclev10024687m.g, Ciclev10030478m.g, Ciclev10005889m.g, Ciclev10001155m.g, Ciclev10012862m.g, Ciclev10031297m.g, Ciclev10004689m.g, Ciclev10012265m.g,
Ciclev10013541m.g, Ciclev10015232m.g, Ciclev10004139m.g, Ciclev10008249m.g, Ciclev10012388m.g, Ciclev10008731m.g, Ciclev10027406m.g, Ciclev10019509m.g, Ciclev10018658m.g, Ciclev10019265m.g, Ciclev10002669m.g, Ciclev10014943m.g, Ciclev10029767m.g, Ciclev10009387m.g, Ciclev10008892m.g, Ciclev10011110m.g, Ciclev10026522m.g, Ciclev10033276m.g, Ciclev10015910m.g, Ciclev10021439m.g, Ciclev10000815m.g, Ciclev10001161m.g, Ciclev10014854m.g, Ciclev10018819m.g, Ciclev10031487m.g,
Ciclev10026408m.g, Ciclev10032281m.g, Ciclev10008027m.g, Ciclev10021039m.g, Ciclev10019448m.g, Ciclev10004629m.g, Ciclev10000347m.g, Ciclev10014755m.g, Ciclev10008120m.g, Ciclev10015030m.g, Ciclev10021564m.g, Ciclev10012528m.g, Ciclev10004221m.g, Ciclev10006368m.g, Ciclev10011822m.g, Ciclev10009681m.g, Ciclev10017232m.g, Ciclev10021137m.g, Ciclev10031458m.g, Ciclev10012553m.g, Ciclev10027891m.g, Ciclev10015160m.g, Ciclev10031813m.g, Ciclev10020784m.g, Ciclev10031062m.g,
Ciclev10018996m.g, Ciclev10009336m.g, Ciclev10019841m.g, Ciclev10033267m.g, Ciclev10016614m.g, Ciclev10025812m.g, Ciclev10023326m.g, Ciclev10033993m.g, Ciclev10018944m.g, Ciclev10016958m.g, Ciclev10031803m.g, Ciclev10032648m.g, Ciclev10012439m.g, Ciclev10022751m.g, Ciclev10019630m.g, Ciclev10009895m.g, Ciclev10001334m.g, Ciclev10011886m.g, Ciclev10011141m.g, Ciclev10001976m.g, Ciclev10017002m.g, Ciclev10032603m.g, Ciclev10018683m.g, Ciclev10025234m.g, Ciclev10032471m.g,
Ciclev10004268m.g, Ciclev10033010m.g, Ciclev10019830m.g, Ciclev10032310m.g, Ciclev10004760m.g, Ciclev10021450m.g, Ciclev10008176m.g, Ciclev10023375m.g, Ciclev10004899m.g, Ciclev10020154m.g, Ciclev10015614m.g, Ciclev10013699m.g, Ciclev10014116m.g, Ciclev10018447m.g, Ciclev10013303m.g, Ciclev10021192m.g, Ciclev10017624m.g, Ciclev10030219m.g, Ciclev10002644m.g, Ciclev10000842m.g, Ciclev10000005m.g, Ciclev10014778m.g, Ciclev10002395m.g, Ciclev10008812m.g, Ciclev10005140m.g,
Ciclev10030702m.g, Ciclev10017447m.g, Ciclev10027831m.g, Ciclev10028684m.g, Ciclev10023753m.g, Ciclev10004626m.g, Ciclev10033283m.g, Ciclev10012754m.g, Ciclev10025401m.g, Ciclev10004620m.g, Ciclev10002910m.g, Ciclev10010594m.g, Ciclev10030249m.g, Ciclev10018554m.g, Ciclev10011632m.g, Ciclev10011464m.g, Ciclev10033863m.g, Ciclev10021399m.g, Ciclev10013845m.g, Ciclev10012850m.g, Ciclev10007642m.g, Ciclev10013026m.g, Ciclev10008860m.g, Ciclev10004220m.g, Ciclev10006162m.g,
Ciclev10012502m.g, Ciclev10030550m.g, Ciclev10008390m.g, Ciclev10006577m.g, Ciclev10029875m.g, Ciclev10030876m.g, Ciclev10013249m.g, Ciclev10003624m.g, Ciclev10022085m.g, Ciclev10004499m.g, Ciclev10013572m.g, Ciclev10003435m.g, Ciclev10022949m.g, Ciclev10013304m.g, Ciclev10024192m.g, Ciclev10008628m.g, Ciclev10005489m.g, Ciclev10015760m.g, Ciclev10005288m.g, Ciclev10003763m.g, Ciclev10006103m.g, Ciclev10005128m.g, Ciclev10003092m.g, Ciclev10015544m.g, Ciclev10029315m.g,
Ciclev10008154m.g, Ciclev10018023m.g, Ciclev10023925m.g, Ciclev10032840m.g, Ciclev10001022m.g, Ciclev10000433m.g, Ciclev10026528m.g, Ciclev10000122m.g, Ciclev10004705m.g, Ciclev10002749m.g, Ciclev10022755m.g, Ciclev10019467m.g, Ciclev10000326m.g, Ciclev10028129m.g, Ciclev10013788m.g, Ciclev10021287m.g, Ciclev10001485m.g, Ciclev10033426m.g, Ciclev10014430m.g, Ciclev10033704m.g, Ciclev10025536m.g, Ciclev10021379m.g, Ciclev10018864m.g, Ciclev10030567m.g, Ciclev10028214m.g,
Ciclev10008564m.g, Ciclev10028495m.g, Ciclev10013553m.g, Ciclev10019638m.g
